Fatty acid biosynthesis - Campylobacter bilis
KEGG pathway cbii00061
Organism: Campylobacter bilis (Prokaryotes > Bacteria > Campylobacterota > Campylobacter)
Genes are placed on KEGG's reference pathway by orthology. The organism may not use every step.
Class: Metabolism > Lipid metabolism

Fatty acid biosynthesis, elongation (module M00083, complete in this genome):
(1) Acetyl-[acyl-carrier protein] + Malonyl-[acyl-carrier protein] => Acetoacetyl-[acp]. Acetyl-[acyl-carrier protein] + Malonyl-[acyl-carrier protein] <=> Acetoacetyl-[acp] + CO2 + Acyl-carrier protein (R04355, EC 2.3.1.179). Catalysed by 3-oxoacyl-[acyl-carrier-protein] synthase II: ACEN41_01725.
(2) Acetoacetyl-[acp] <=> (3R)-3-Hydroxybutanoyl-[acyl-carrier protein]. (3R)-3-Hydroxybutanoyl-[acyl-carrier protein] + NADP+ <=> Acetoacetyl-[acp] + NADPH + H+ (R04533, EC 1.1.1.100). Catalysed by 3-oxoacyl-[acyl-carrier protein] reductase: fabG (ACEN41_01710).
(3) (3R)-3-Hydroxybutanoyl-[acyl-carrier protein] <=> But-2-enoyl-[acyl-carrier protein]. (3R)-3-Hydroxybutanoyl-[acyl-carrier protein] <=> But-2-enoyl-[acyl-carrier protein] + H2O (R04428, EC 4.2.1.59). Catalysed by 3-hydroxyacyl-[acyl-carrier-protein] dehydratase: fabZ (ACEN41_00910).
(4) But-2-enoyl-[acyl-carrier protein] <=> Butyryl-[acp]. Butyryl-[acp] + NAD+ <=> But-2-enoyl-[acyl-carrier protein] + NADH + H+ (R04429, EC 1.3.1.9). Catalysed by enoyl-[acyl-carrier protein] reductase I: fabI (ACEN41_06005). Alternatively: Butyryl-[acp] + NADP+ <=> But-2-enoyl-[acyl-carrier protein] + NADPH + H+ (R04430, EC 1.3.1.10). Catalysed by enoyl-[acyl-carrier protein] reductase I: fabI.
(5) Butyryl-[acp] + Malonyl-[acyl-carrier protein] => 3-Oxohexanoyl-[acp]. Butyryl-[acp] + Malonyl-[acyl-carrier protein] <=> 3-Oxohexanoyl-[acp] + CO2 + Acyl-carrier protein (R04952, EC 2.3.1.179). Catalysed by 3-oxoacyl-[acyl-carrier-protein] synthase II: ACEN41_01725.
(6) 3-Oxohexanoyl-[acp] <=> (3R)-3-Hydroxyhexanoyl-[acyl-carrier protein]. (3R)-3-Hydroxyhexanoyl-[acyl-carrier protein] + NADP+ <=> 3-Oxohexanoyl-[acp] + NADPH + H+ (R04953, EC 1.1.1.100). Catalysed by 3-oxoacyl-[acyl-carrier protein] reductase: fabG.
(7) (3R)-3-Hydroxyhexanoyl-[acyl-carrier protein] <=> trans-Hex-2-enoyl-[acp]. (3R)-3-Hydroxyhexanoyl-[acyl-carrier protein] <=> trans-Hex-2-enoyl-[acp] + H2O (R04954, EC 4.2.1.59). Catalysed by 3-hydroxyacyl-[acyl-carrier-protein] dehydratase: fabZ.
(8) trans-Hex-2-enoyl-[acp] <=> Hexanoyl-[acp]. Hexanoyl-[acp] + NAD+ <=> trans-Hex-2-enoyl-[acp] + NADH + H+ (R04955, EC 1.3.1.9). Catalysed by enoyl-[acyl-carrier protein] reductase I: fabI. Alternatively: Hexanoyl-[acp] + NADP+ <=> trans-Hex-2-enoyl-[acp] + NADPH + H+ (R04956, EC 1.3.1.10). Catalysed by enoyl-[acyl-carrier protein] reductase I: fabI.
(9) Hexanoyl-[acp] + Malonyl-[acyl-carrier protein] => 3-Oxooctanoyl-[acp]. Hexanoyl-[acp] + Malonyl-[acyl-carrier protein] <=> 3-Oxooctanoyl-[acp] + CO2 + Acyl-carrier protein (R04957, EC 2.3.1.179). Catalysed by 3-oxoacyl-[acyl-carrier-protein] synthase II: ACEN41_01725.
(10) 3-Oxooctanoyl-[acp] <=> (3R)-3-Hydroxyoctanoyl-[acyl-carrier protein]. (3R)-3-Hydroxyoctanoyl-[acyl-carrier protein] + NADP+ <=> 3-Oxooctanoyl-[acp] + NADPH + H+ (R04536, EC 1.1.1.100). Catalysed by 3-oxoacyl-[acyl-carrier protein] reductase: fabG.
(11) (3R)-3-Hydroxyoctanoyl-[acyl-carrier protein] <=> trans-Oct-2-enoyl-[acp]. (3R)-3-Hydroxyoctanoyl-[acyl-carrier protein] <=> trans-Oct-2-enoyl-[acp] + H2O (R04537, EC 4.2.1.59). Catalysed by 3-hydroxyacyl-[acyl-carrier-protein] dehydratase: fabZ.
(12) trans-Oct-2-enoyl-[acp] <=> Octanoyl-[acp]. Octanoyl-[acp] + NAD+ <=> trans-Oct-2-enoyl-[acp] + NADH + H+ (R04958, EC 1.3.1.9). Catalysed by enoyl-[acyl-carrier protein] reductase I: fabI. Alternatively: Octanoyl-[acp] + NADP+ <=> trans-Oct-2-enoyl-[acp] + NADPH + H+ (R04959, EC 1.3.1.10). Catalysed by enoyl-[acyl-carrier protein] reductase I: fabI.
(13) Octanoyl-[acp] + Malonyl-[acyl-carrier protein] => 3-Oxodecanoyl-[acp]. Octanoyl-[acp] + Malonyl-[acyl-carrier protein] <=> 3-Oxodecanoyl-[acp] + CO2 + Acyl-carrier protein (R04960, EC 2.3.1.179). Catalysed by 3-oxoacyl-[acyl-carrier-protein] synthase II: ACEN41_01725.
(14) 3-Oxodecanoyl-[acp] <=> (3R)-3-Hydroxydecanoyl-[acyl-carrier protein]. (3R)-3-Hydroxydecanoyl-[acyl-carrier protein] + NADP+ <=> 3-Oxodecanoyl-[acp] + NADPH (R04534, EC 1.1.1.100). Catalysed by 3-oxoacyl-[acyl-carrier protein] reductase: fabG.
(15) (3R)-3-Hydroxydecanoyl-[acyl-carrier protein] <=> trans-Dec-2-enoyl-[acp]. (3R)-3-Hydroxydecanoyl-[acyl-carrier protein] <=> trans-Dec-2-enoyl-[acp] + H2O (R04535, EC 4.2.1.59). Catalysed by 3-hydroxyacyl-[acyl-carrier-protein] dehydratase: fabZ.
(16) trans-Dec-2-enoyl-[acp] <=> Decanoyl-[acp]. Decanoyl-[acp] + NAD+ <=> trans-Dec-2-enoyl-[acp] + NADH + H+ (R04961, EC 1.3.1.9). Catalysed by enoyl-[acyl-carrier protein] reductase I: fabI. Alternatively: Decanoyl-[acp] + NADP+ <=> trans-Dec-2-enoyl-[acp] + NADPH + H+ (R04962, EC 1.3.1.10). Catalysed by enoyl-[acyl-carrier protein] reductase I: fabI.
(17) Decanoyl-[acp] + Malonyl-[acyl-carrier protein] => 3-Oxododecanoyl-[acp]. Decanoyl-[acp] + Malonyl-[acyl-carrier protein] <=> 3-Oxododecanoyl-[acp] + CO2 + Acyl-carrier protein (R04963, EC 2.3.1.179). Catalysed by 3-oxoacyl-[acyl-carrier-protein] synthase II: ACEN41_01725.
(18) 3-Oxododecanoyl-[acp] <=> (3R)-3-Hydroxydodecanoyl-[acyl-carrier protein]. (3R)-3-Hydroxydodecanoyl-[acyl-carrier protein] + NADP+ <=> 3-Oxododecanoyl-[acp] + NADPH + H+ (R04964, EC 1.1.1.100). Catalysed by 3-oxoacyl-[acyl-carrier protein] reductase: fabG.
(19) (3R)-3-Hydroxydodecanoyl-[acyl-carrier protein] <=> trans-Dodec-2-enoyl-[acp]. (3R)-3-Hydroxydodecanoyl-[acyl-carrier protein] <=> trans-Dodec-2-enoyl-[acp] + H2O (R04965, EC 4.2.1.59). Catalysed by 3-hydroxyacyl-[acyl-carrier-protein] dehydratase: fabZ.
(20) trans-Dodec-2-enoyl-[acp] <=> Dodecanoyl-[acyl-carrier protein]. Dodecanoyl-[acyl-carrier protein] + NAD+ <=> trans-Dodec-2-enoyl-[acp] + NADH + H+ (R04724, EC 1.3.1.9). Catalysed by enoyl-[acyl-carrier protein] reductase I: fabI. Alternatively: Dodecanoyl-[acyl-carrier protein] + NADP+ <=> trans-Dodec-2-enoyl-[acp] + NADPH + H+ (R04725, EC 1.3.1.10). Catalysed by enoyl-[acyl-carrier protein] reductase I: fabI.
(21) Dodecanoyl-[acyl-carrier protein] + Malonyl-[acyl-carrier protein] => 3-Oxotetradecanoyl-[acp]. Dodecanoyl-[acyl-carrier protein] + Malonyl-[acyl-carrier protein] <=> 3-Oxotetradecanoyl-[acp] + CO2 + Acyl-carrier protein (R04726, EC 2.3.1.179). Catalysed by 3-oxoacyl-[acyl-carrier-protein] synthase II: ACEN41_01725.
(22) 3-Oxotetradecanoyl-[acp] <=> (3R)-3-Hydroxytetradecanoyl-[acyl-carrier protein]. (3R)-3-Hydroxytetradecanoyl-[acyl-carrier protein] + NADP+ <=> 3-Oxotetradecanoyl-[acp] + NADPH + H+ (R04566, EC 1.1.1.100). Catalysed by 3-oxoacyl-[acyl-carrier protein] reductase: fabG.
(23) (3R)-3-Hydroxytetradecanoyl-[acyl-carrier protein] <=> trans-Tetradec-2-enoyl-[acp]. (3R)-3-Hydroxytetradecanoyl-[acyl-carrier protein] <=> trans-Tetradec-2-enoyl-[acp] + H2O (R04568, EC 4.2.1.59). Catalysed by 3-hydroxyacyl-[acyl-carrier-protein] dehydratase: fabZ.
(24) trans-Tetradec-2-enoyl-[acp] <=> Tetradecanoyl-[acp]. Tetradecanoyl-[acp] + NAD+ <=> trans-Tetradec-2-enoyl-[acp] + NADH + H+ (R04966, EC 1.3.1.9). Catalysed by enoyl-[acyl-carrier protein] reductase I: fabI. Alternatively: Tetradecanoyl-[acp] + NADP+ <=> trans-Tetradec-2-enoyl-[acp] + NADPH + H+ (R04967, EC 1.3.1.10). Catalysed by enoyl-[acyl-carrier protein] reductase I: fabI.
(25) Tetradecanoyl-[acp] + Malonyl-[acyl-carrier protein] => 3-Oxohexadecanoyl-[acp]. Tetradecanoyl-[acp] + Malonyl-[acyl-carrier protein] <=> 3-Oxohexadecanoyl-[acp] + CO2 + Acyl-carrier protein (R04968, EC 2.3.1.179). Catalysed by 3-oxoacyl-[acyl-carrier-protein] synthase II: ACEN41_01725.
(26) 3-Oxohexadecanoyl-[acp] <=> (3R)-3-Hydroxypalmitoyl-[acyl-carrier protein]. (3R)-3-Hydroxypalmitoyl-[acyl-carrier protein] + NADP+ <=> 3-Oxohexadecanoyl-[acp] + NADPH + H+ (R04543, EC 1.1.1.100). Catalysed by 3-oxoacyl-[acyl-carrier protein] reductase: fabG.
(27) (3R)-3-Hydroxypalmitoyl-[acyl-carrier protein] <=> trans-Hexadec-2-enoyl-[acp]. (3R)-3-Hydroxypalmitoyl-[acyl-carrier protein] <=> trans-Hexadec-2-enoyl-[acp] + H2O (R04544, EC 4.2.1.59). Catalysed by 3-hydroxyacyl-[acyl-carrier-protein] dehydratase: fabZ.
(28) trans-Hexadec-2-enoyl-[acp] <=> Hexadecanoyl-[acp]. Hexadecanoyl-[acp] + NAD+ <=> trans-Hexadec-2-enoyl-[acp] + NADH + H+ (R04969, EC 1.3.1.9). Catalysed by enoyl-[acyl-carrier protein] reductase I: fabI. Alternatively: Hexadecanoyl-[acp] + NADP+ <=> trans-Hexadec-2-enoyl-[acp] + NADPH + H+ (R04970, EC 1.3.1.10). Catalysed by enoyl-[acyl-carrier protein] reductase I: fabI.

Fatty acid biosynthesis, initiation (module M00082, complete in this genome):
(1) Acetyl-CoA <=> Malonyl-CoA. ATP + Acetyl-CoA + HCO3- <=> ADP + Orthophosphate + Malonyl-CoA (R00742, EC 6.4.1.2). Catalysed by acetyl-CoA carboxylase, biotin carboxylase subunit: ACEN41_05630; acetyl-CoA carboxylase carboxyl transferase subunit alpha: ACEN41_01730; acetyl-CoA carboxylase carboxyl transferase subunit beta: accD (ACEN41_00375); acetyl-CoA carboxylase biotin carboxyl carrier protein: accB (ACEN41_05635).
(2) Malonyl-CoA => Malonyl-[acyl-carrier protein]. Malonyl-CoA + Acyl-carrier protein <=> CoA + Malonyl-[acyl-carrier protein] (R01626, EC 2.3.1.39). Catalysed by [acyl-carrier-protein] S-malonyltransferase: fabD (ACEN41_00325).
(3) From the substrate of step 1: Acetyl-CoA => Acetyl-[acyl-carrier protein]. Reaction R01624. No gene is listed for this step.
(4) Acetyl-[acyl-carrier protein] + Malonyl-[acyl-carrier protein] => Acetoacetyl-[acp]. Reaction R04355 (ACEN41_01725), as in step 1 of module M00083.
Alternative to steps 3-4: Acetyl-CoA + Malonyl-[acyl-carrier protein] => Acetoacetyl-[acp]. Acetyl-CoA + Malonyl-[acyl-carrier protein] <=> Acetoacetyl-[acp] + CoA + CO2 (R10707, EC 2.3.1.180). Catalysed by 3-oxoacyl-[acyl-carrier-protein] synthase III: ACEN41_01175.

Further reactions:
Acyl-[acyl-carrier protein] + Malonyl-[acyl-carrier protein] => 3-Oxoacyl-[acyl-carrier protein]. Acyl-[acyl-carrier protein] + Malonyl-[acyl-carrier protein] <=> 3-Oxoacyl-[acyl-carrier protein] + CO2 + Acyl-carrier protein (R02768, EC 2.3.1.179). Catalysed by 3-oxoacyl-[acyl-carrier-protein] synthase II: ACEN41_01725.
3-Oxoacyl-[acyl-carrier protein] <=> (3R)-3-Hydroxyacyl-[acyl-carrier protein]. (3R)-3-Hydroxyacyl-[acyl-carrier protein] + NADP+ <=> 3-Oxoacyl-[acyl-carrier protein] + NADPH + H+ (R02767, EC 1.1.1.100). Catalysed by 3-oxoacyl-[acyl-carrier protein] reductase: fabG.
(3R)-3-Hydroxyacyl-[acyl-carrier protein] <=> trans-2,3-Dehydroacyl-[acyl-carrier protein]. (3R)-3-Hydroxyacyl-[acyl-carrier protein] <=> trans-2,3-Dehydroacyl-[acyl-carrier protein] + H2O (R10208, EC 4.2.1.59). Catalysed by 3-hydroxyacyl-[acyl-carrier-protein] dehydratase: fabZ.
trans-2,3-Dehydroacyl-[acyl-carrier protein] <=> Acyl-[acyl-carrier protein]. Acyl-[acyl-carrier protein] + NAD+ <=> trans-2,3-Dehydroacyl-[acyl-carrier protein] + NADH + H+ (R01403, EC 1.3.1.9). Catalysed by enoyl-[acyl-carrier protein] reductase I: fabI.
trans-2,3-Dehydroacyl-[acyl-carrier protein] <=> Acyl-[acyl-carrier protein]. Acyl-[acyl-carrier protein] + NADP+ <=> trans-2,3-Dehydroacyl-[acyl-carrier protein] + NADPH + H+ (R01404, EC 1.3.1.10). Catalysed by enoyl-[acyl-carrier protein] reductase I: fabI.
Hexadecanoyl-[acp] + Malonyl-[acyl-carrier protein] => 3-Oxostearoyl-[acp]. Hexadecanoyl-[acp] + Malonyl-[acyl-carrier protein] <=> 3-Oxostearoyl-[acp] + Acyl-carrier protein + CO2 (R07762, EC 2.3.1.179). Catalysed by 3-oxoacyl-[acyl-carrier-protein] synthase II: ACEN41_01725.
3-Oxostearoyl-[acp] <=> (3R)-3-Hydroxyoctadecanoyl-[acyl-carrier protein]. 3-Oxostearoyl-[acp] + NADPH + H+ <=> (3R)-3-Hydroxyoctadecanoyl-[acyl-carrier protein] + NADP+ (R07763, EC 1.1.1.100). Catalysed by 3-oxoacyl-[acyl-carrier protein] reductase: fabG.
(3R)-3-Hydroxyoctadecanoyl-[acyl-carrier protein] <=> (2E)-Octadecenoyl-[acp]. (3R)-3-Hydroxyoctadecanoyl-[acyl-carrier protein] <=> (2E)-Octadecenoyl-[acp] + H2O (R07764, EC 2.3.1.-, 4.2.1.-). Catalysed by 3-hydroxyacyl-[acyl-carrier-protein] dehydratase: fabZ.
(2E)-Octadecenoyl-[acp] <=> Octadecanoyl-[acyl-carrier protein]. (2E)-Octadecenoyl-[acp] + NADH + H+ <=> Octadecanoyl-[acyl-carrier protein] + NAD+ (R07765, EC 1.3.1.9). Catalysed by enoyl-[acyl-carrier protein] reductase I: fabI.

Compounds on the reference map, across all species:
Acetyl-CoA; Malonyl-CoA; Palmitoyl-CoA; Acyl-[acyl-carrier protein]; Acyl-carrier protein; Hexadecanoic acid; Malonate; Long-chain fatty acid; 3-Oxoacyl-[acyl-carrier protein]; trans-2,3-Dehydroacyl-[acyl-carrier protein]; (9Z)-Octadecenoic acid; Oleoyl-[acyl-carrier protein]; Malonyl-[acyl-carrier protein]; (3R)-3-Hydroxyacyl-[acyl-carrier protein]; Octadecanoic acid; Decanoic acid; Dodecanoic acid; Long-chain acyl-CoA; Acetyl-[acyl-carrier protein]; Octadecanoyl-[acyl-carrier protein]; cis-Dec-3-enoyl-[acp]; But-2-enoyl-[acyl-carrier protein]; (3R)-3-Hydroxybutanoyl-[acyl-carrier protein]; (3R)-3-Hydroxydecanoyl-[acyl-carrier protein]; (3R)-3-Hydroxyoctanoyl-[acyl-carrier protein]; (3R)-3-Hydroxypalmitoyl-[acyl-carrier protein]; (3R)-3-Hydroxytetradecanoyl-[acyl-carrier protein]; Dodecanoyl-[acyl-carrier protein]; Acetoacetyl-[acp]; Butyryl-[acp]; 3-Oxohexanoyl-[acp]; (3R)-3-Hydroxyhexanoyl-[acyl-carrier protein]; trans-Hex-2-enoyl-[acp]; Hexanoyl-[acp]; 3-Oxooctanoyl-[acp]; trans-Oct-2-enoyl-[acp]; Octanoyl-[acp]; 3-Oxodecanoyl-[acp]; trans-Dec-2-enoyl-[acp]; Decanoyl-[acp]; 3-Oxododecanoyl-[acp]; (3R)-3-Hydroxydodecanoyl-[acyl-carrier protein]; trans-Dodec-2-enoyl-[acp]; 3-Oxotetradecanoyl-[acp]; trans-Tetradec-2-enoyl-[acp]; Tetradecanoyl-[acp]; 3-Oxohexadecanoyl-[acp]; trans-Hexadec-2-enoyl-[acp]; Hexadecanoyl-[acp]; Octanoic acid; Tetradecanoic acid; (9Z)-Hexadecenoic acid; 3-Oxostearoyl-[acp]; (3R)-3-Hydroxyoctadecanoyl-[acyl-carrier protein]; (2E)-Octadecenoyl-[acp]; Hexadecenoyl-[acyl-carrier protein]; Long-chain acyl-[acyl-carrier protein]; n-7 Unsaturated acyl-[acyl-carrier protein]

Modules complete in this genome:
Fatty acid biosynthesis, initiation (M00082)
Fatty acid biosynthesis, elongation (M00083)

Related pathways:
Citrate cycle (TCA cycle); Mycolic acid biosynthesis; Glycerolipid metabolism; Glycerophospholipid metabolism; Pyruvate metabolism
